Glycolysis in Halopseudomonas phragmitis

Class: Carbohydrate degradation. Proteins placed by automatic annotation (unreviewed entries).

Sub-pathway: D-glyceraldehyde 3-phosphate and glycerone phosphate from D-glucose
Step 2 of 4: glucose-6-phosphate isomerase (EC 5.3.1.9). Genes: pgi (BVH74_11265, A0A1V0B5U0)
  alpha-D-glucose 6-phosphate = beta-D-fructose 6-phosphate [RHEA:11816]
Step 3 of 4: diphosphate--fructose-6-phosphate 1-phosphotransferase (EC 2.7.1.90). Genes: pfp (BVH74_09090, A0A1V0B533)
  beta-D-fructose 6-phosphate + diphosphate = beta-D-fructose 1,6-bisphosphate + phosphate + H(+) [RHEA:13613]
Step 4 of 4: fructose-bisphosphate aldolase (EC 4.1.2.13). Genes: BVH74_07125 (A0A1V0B3M7)
  beta-D-fructose 1,6-bisphosphate = D-glyceraldehyde 3-phosphate + dihydroxyacetone phosphate [RHEA:14729]

Sub-pathway: D-glyceraldehyde 3-phosphate from glycerone phosphate
Step 1 of 1: triose-phosphate isomerase (EC 5.3.1.1). Genes: tpiA (BVH74_02110, A0A1V0B1H1)
  D-glyceraldehyde 3-phosphate = dihydroxyacetone phosphate [RHEA:18585]

Sub-pathway: pyruvate from D-glyceraldehyde 3-phosphate
Step 2 of 5: phosphoglycerate kinase (EC 2.7.2.3). Genes: pgk (BVH74_07120, A0A1V0B3N1)
  (2R)-3-phosphoglycerate + ATP = (2R)-3-phospho-glyceroyl phosphate + ADP [RHEA:14801]
Step 3 of 5: phosphoglycerate mutase (2,3-diphosphoglycerate-dependent) (EC 5.4.2.11); phosphoglycerate mutase (2,3-diphosphoglycerate-independent) (EC 5.4.2.12). Genes: gpmI (BVH74_06455, A0A1V0B3A7)
  (2R)-2-phosphoglycerate = (2R)-3-phosphoglycerate [RHEA:15901]
Step 4 of 5: phosphopyruvate hydratase (EC 4.2.1.11). Genes: eno (BVH74_00140, A0A1V0B073)
  (2R)-2-phosphoglycerate = phosphoenolpyruvate + H2O [RHEA:10164]
Step 5 of 5: pyruvate kinase (EC 2.7.1.40). Genes: BVH74_17190 (A0A1V0B917)
  pyruvate + ATP = phosphoenolpyruvate + ADP + H(+) [RHEA:18157]
